Fatty acid biosynthesis in Rhamnella rubrinervis

Class: Lipid metabolism. Proteins placed by automatic annotation (unreviewed entries).

Member: beta-ketoacyl-[acyl-carrier-protein] synthase III (EC 2.3.1.180). Genes: FNV43_RR09091 (A0A8K0HAP3)
  malonyl-[ACP] + acetyl-CoA + H(+) = 3-oxobutanoyl-[ACP] + CO2 + CoA [RHEA:12080]
Member: 3-oxoacyl-[acyl-carrier-protein] reductase (EC 1.1.1.100). Genes: FNV43_RR19583 (A0A8K0DZW9), FNV43_RR25825 (A0A8K0GQW7)
  a (3R)-hydroxyacyl-[ACP] + NADP(+) = a 3-oxoacyl-[ACP] + NADPH + H(+) [RHEA:17397]
Member: very-long-chain 3-oxoacyl-CoA synthase (EC 2.3.1.199). Genes: FNV43_RR24187 (A0A8K0DL95), FNV43_RR24893 (A0A8K0DML6), FNV43_RR24896 (A0A8K0DRE4), FNV43_RR22801 (A0A8K0DXA4), FNV43_RR20011 (A0A8K0DXX6), FNV43_RR18079 (A0A8K0E3V9), FNV43_RR26598 (A0A8K0GJS8), FNV43_RR24899 (A0A8K0GQN4), FNV43_RR16456 (A0A8K0GYU8), FNV43_RR11312 (A0A8K0H5R6), FNV43_RR11499 (A0A8K0H602), FNV43_RR12361 (A0A8K0H774), FNV43_RR12360 (A0A8K0H856), FNV43_RR00382 (A0A8K0HNJ7), FNV43_RR01567 (A0A8K0HSL8), FNV43_RR12569 (A0A8K0MIX8), FNV43_RR03896 (A0A8K0MP32), FNV43_RR04242 (A0A8K0MPE0), FNV43_RR03894 (A0A8K0MPJ0), FNV43_RR03895 (A0A8K0MQ26), FNV43_RR04986 (A0A8K0MQT3)
  a very-long-chain acyl-CoA + malonyl-CoA + H(+) = a very-long-chain 3-oxoacyl-CoA + CO2 + CoA [RHEA:32727]
Member: very-long-chain (3R)-3-hydroxyacyl-CoA dehydratase (EC 4.2.1.134). Genes: FNV43_RR17483 (A0A8K0E1S5), FNV43_RR04262 (A0A8K0HJW4)
  a very-long-chain (3R)-3-hydroxyacyl-CoA = a very-long-chain (2E)-enoyl-CoA + H2O [RHEA:45812]
Other members. Genes: FNV43_RR24897 (A0A8K0GPK2), FNV43_RR14539 (A0A8K0MGC3), FNV43_RR02912 (A0A8K0MNJ3)
